MapMan bin: RNA processing > RNA modification > N6-threonylcarbamoylation
Species: Citrus clementina
Database: MapMan bin assignment (PLAZA 5.0)
Identifier: 16.5.2
Parent bin: RNA processing > RNA modification
Child terms with annotated genes: RNA processing > RNA modification > N6-threonylcarbamoylation > threonylcarbamoyl-AMP synthase (SUA5) (2); RNA processing > RNA modification > N6-threonylcarbamoylation > KEOPS/EKC threonylcarbamoyl-AMP synthase complex (8); RNA processing > RNA modification > N6-threonylcarbamoylation > mitochondrial tRNA threonylcarbamoyl transferase (1); RNA processing > RNA modification > N6-threonylcarbamoylation > tRNA adenine-N6-methyltransferase (1)

RNA processing > RNA modification > N6-threonylcarbamoylation > threonylcarbamoyl-AMP synthase (SUA5) (2):
LOC18034664, LOC18053004

RNA processing > RNA modification > N6-threonylcarbamoylation > KEOPS/EKC threonylcarbamoyl-AMP synthase complex (8):
- Ciclev10002827m.g
- Ciclev10023204m.g
- Ciclev10023496m.g
- Ciclev10024526m.g
- LOC18035303 (EKC/KEOPS complex subunit Tprkb)
- LOC18040743 (probable tRNA N6-adenosine threonylcarbamoyltransferase)
- LOC18047166 (EKC/KEOPS complex subunit bud32)
- LOC18047268 (uncharacterized LOC18047268)

RNA processing > RNA modification > N6-threonylcarbamoylation > mitochondrial tRNA threonylcarbamoyl transferase (1):
LOC18047220

RNA processing > RNA modification > N6-threonylcarbamoylation > tRNA adenine-N6-methyltransferase (1):
LOC18054623
